Metabolism of xenobiotics by cytochrome P450 - Opisthocomus hoazin (hoatzin)
KEGG pathway oha00980
Organism: Opisthocomus hoazin (hoatzin) (Eukaryotes > Animals > Birds > other Neoaves)
The steps and any description are KEGG's general ones. This genome's genes are matched to them by orthology.
Class: Metabolism > Xenobiotics biodegradation and metabolism

[Reactions]
- (1R,2S)-Naphthalene 1,2-oxide => (1R)-Hydroxy-(2R)-glutathionyl-1,2-dihydronaphthalene. (1R,2S)-Naphthalene 1,2-oxide + Glutathione <=> (1R)-Hydroxy-(2R)-glutathionyl-1,2-dihydronaphthalene (R07002, EC 2.5.1.18). Catalysed by glutathione S-transferase: 104328236, 104328237, MGST3 (104333742), 104336483, 104336485, 104336486, 104336494, 104336502, MGST2 (104336700), MGST1 (104337115); prostaglandin-H2 D-isomerase / glutathione transferase: HPGDS (104331637), synthase; glutathione S-transferase kappa 1: GSTK1 (104327144).
- (1R,2S)-Naphthalene 1,2-oxide => 1,2-Dihydronaphthalene-1,2-diol. (1R,2S)-Naphthalene 1,2-oxide + H2O <=> 1,2-Dihydronaphthalene-1,2-diol (R07013, EC 3.3.2.9). Catalysed by microsomal epoxide hydrolase: 104329296, EPHX1 (104331963).
- (1S,2R)-Naphthalene 1,2-oxide => (1R)-Glutathionyl-(2R)-hydroxy-1,2-dihydronaphthalene. (1S,2R)-Naphthalene 1,2-oxide + Glutathione <=> (1R)-Glutathionyl-(2R)-hydroxy-1,2-dihydronaphthalene (R07003, EC 2.5.1.18). Catalysed by glutathione S-transferase: 104328236, 104328237, MGST3, 104336483, 104336485, 104336486, 104336494, 104336502, MGST2, MGST1; prostaglandin-H2 D-isomerase / glutathione transferase: HPGDS, synthase; glutathione S-transferase kappa 1: GSTK1.
- (1S,2R)-Naphthalene 1,2-oxide => (1S)-Hydroxy-(2S)-glutathionyl-1,2-dihydronaphthalene. (1S,2R)-Naphthalene 1,2-oxide + Glutathione <=> (1S)-Hydroxy-(2S)-glutathionyl-1,2-dihydronaphthalene (R07004, EC 2.5.1.18). Catalysed by glutathione S-transferase: 104328236, 104328237, MGST3, 104336483, 104336485, 104336486, 104336494, 104336502, MGST2, MGST1; prostaglandin-H2 D-isomerase / glutathione transferase: HPGDS, synthase; glutathione S-transferase kappa 1: GSTK1.
- (1S,2R)-Naphthalene 1,2-oxide => 1,2-Dihydronaphthalene-1,2-diol. (1S,2R)-Naphthalene 1,2-oxide + H2O <=> 1,2-Dihydronaphthalene-1,2-diol (R07014, EC 3.3.2.9). Catalysed by microsomal epoxide hydrolase: 104329296, EPHX1.
- 1-Nitronaphthalene-7,8-oxide => 1-Nitro-7-hydroxy-8-glutathionyl-7,8-dihydronaphthalene. 1-Nitronaphthalene-7,8-oxide + Glutathione <=> 1-Nitro-7-hydroxy-8-glutathionyl-7,8-dihydronaphthalene (R07023, EC 2.5.1.18). Catalysed by glutathione S-transferase: 104328236, 104328237, MGST3, 104336483, 104336485, 104336486, 104336494, 104336502, MGST2, MGST1; prostaglandin-H2 D-isomerase / glutathione transferase: HPGDS, synthase; glutathione S-transferase kappa 1: GSTK1.
- 1-Nitronaphthalene-7,8-oxide => 1-Nitro-7-glutathionyl-8-hydroxy-7,8-dihydronaphthalene. 1-Nitronaphthalene-7,8-oxide + Glutathione <=> 1-Nitro-7-glutathionyl-8-hydroxy-7,8-dihydronaphthalene (R07024, EC 2.5.1.18). Catalysed by glutathione S-transferase: 104328236, 104328237, MGST3, 104336483, 104336485, 104336486, 104336494, 104336502, MGST2, MGST1; prostaglandin-H2 D-isomerase / glutathione transferase: HPGDS, synthase; glutathione S-transferase kappa 1: GSTK1.
- 1-Nitronaphthalene-5,6-oxide => 1-Nitro-5-hydroxy-6-glutathionyl-5,6-dihydronaphthalene. 1-Nitronaphthalene-5,6-oxide + Glutathione <=> 1-Nitro-5-hydroxy-6-glutathionyl-5,6-dihydronaphthalene (R07025, EC 2.5.1.18). Catalysed by glutathione S-transferase: 104328236, 104328237, MGST3, 104336483, 104336485, 104336486, 104336494, 104336502, MGST2, MGST1; prostaglandin-H2 D-isomerase / glutathione transferase: HPGDS, synthase; glutathione S-transferase kappa 1: GSTK1.
- 1-Nitronaphthalene-5,6-oxide => 1-Nitro-5-glutathionyl-6-hydroxy-5,6-dihydronaphthalene. 1-Nitronaphthalene-5,6-oxide + Glutathione <=> 1-Nitro-5-glutathionyl-6-hydroxy-5,6-dihydronaphthalene (R07026, EC 2.5.1.18). Catalysed by glutathione S-transferase: 104328236, 104328237, MGST3, 104336483, 104336485, 104336486, 104336494, 104336502, MGST2, MGST1; prostaglandin-H2 D-isomerase / glutathione transferase: HPGDS, synthase; glutathione S-transferase kappa 1: GSTK1.
- 1-Nitronaphthalene-5,6-oxide => 1-Nitro-5,6-dihydroxy-dihydronaphthalene. 1-Nitronaphthalene-5,6-oxide + H2O <=> 1-Nitro-5,6-dihydroxy-dihydronaphthalene (R07027, EC 3.3.2.9). Catalysed by microsomal epoxide hydrolase: 104329296, EPHX1.
- Bromobenzene-3,4-oxide => 3,4-Dihydro-3-hydroxy-4-S-glutathionyl bromobenzene. Bromobenzene-3,4-oxide + Glutathione <=> 3,4-Dihydro-3-hydroxy-4-S-glutathionyl bromobenzene (R07069, EC 2.5.1.18). Catalysed by glutathione S-transferase: 104328236, 104328237, MGST3, 104336483, 104336485, 104336486, 104336494, 104336502, MGST2, MGST1; prostaglandin-H2 D-isomerase / glutathione transferase: HPGDS, synthase; glutathione S-transferase kappa 1: GSTK1.
- Bromobenzene-3,4-oxide => Bromobenzene-3,4-dihydrodiol. Bromobenzene-3,4-oxide + H2O <=> Bromobenzene-3,4-dihydrodiol (R07071, EC 3.3.2.9). Catalysed by microsomal epoxide hydrolase: 104329296, EPHX1.
- Bromobenzene-2,3-oxide => 2,3-Dihydro-2-S-glutathionyl-3-hydroxy bromobenzene. Bromobenzene-2,3-oxide + Glutathione <=> 2,3-Dihydro-2-S-glutathionyl-3-hydroxy bromobenzene (R07070, EC 2.5.1.18). Catalysed by glutathione S-transferase: 104328236, 104328237, MGST3, 104336483, 104336485, 104336486, 104336494, 104336502, MGST2, MGST1; prostaglandin-H2 D-isomerase / glutathione transferase: HPGDS, synthase; glutathione S-transferase kappa 1: GSTK1.
- Bromobenzene-2,3-oxide => Bromobenzene-2,3-dihydrodiol. Bromobenzene-2,3-oxide + H2O <=> Bromobenzene-2,3-dihydrodiol (R07072, EC 3.3.2.9). Catalysed by microsomal epoxide hydrolase: 104329296, EPHX1.
- Benzo[a]pyrene-7,8-oxide => Benzo[a]pyrene-7,8-dihydrodiol. Benzo[a]pyrene-7,8-oxide + H2O <=> Benzo[a]pyrene-7,8-dihydrodiol (R07082, EC 3.3.2.9). Catalysed by microsomal epoxide hydrolase: 104329296, EPHX1.
- Benzo[a]pyrene-7,8-dihydrodiol => 7,8-Dihydro-7-hydroxy-8-S-glutathionyl-benzo[a]pyrene. Benzo[a]pyrene-7,8-dihydrodiol + Glutathione <=> 7,8-Dihydro-7-hydroxy-8-S-glutathionyl-benzo[a]pyrene + H2O (R07084, EC 2.5.1.18). Catalysed by glutathione S-transferase: 104328236, 104328237, MGST3, 104336483, 104336485, 104336486, 104336494, 104336502, MGST2, MGST1; prostaglandin-H2 D-isomerase / glutathione transferase: HPGDS, synthase; glutathione S-transferase kappa 1: GSTK1.
- Benzo[a]pyrene-4,5-oxide => 4,5-Dihydro-4-hydroxy-5-S-glutathionyl-benzo[a]pyrene. Benzo[a]pyrene-4,5-oxide + Glutathione <=> 4,5-Dihydro-4-hydroxy-5-S-glutathionyl-benzo[a]pyrene (R07083, EC 2.5.1.18). Catalysed by glutathione S-transferase: 104328236, 104328237, MGST3, 104336483, 104336485, 104336486, 104336494, 104336502, MGST2, MGST1; prostaglandin-H2 D-isomerase / glutathione transferase: HPGDS, synthase; glutathione S-transferase kappa 1: GSTK1.
- 2,2-Dichloroacetaldehyde => S-(2,2-Dichloro-1-hydroxy)ethyl glutathione. 2,2-Dichloroacetaldehyde + Glutathione <=> S-(2,2-Dichloro-1-hydroxy)ethyl glutathione (R07091, EC 2.5.1.18). Catalysed by glutathione S-transferase: 104328236, 104328237, MGST3, 104336483, 104336485, 104336486, 104336494, 104336502, MGST2, MGST1; prostaglandin-H2 D-isomerase / glutathione transferase: HPGDS, synthase; glutathione S-transferase kappa 1: GSTK1.
- 1,1-Dichloroethylene epoxide => 2-(S-Glutathionyl)acetyl chloride. 1,1-Dichloroethylene epoxide + Glutathione <=> 2-(S-Glutathionyl)acetyl chloride + Hydrochloric acid (R07092, EC 2.5.1.18). Catalysed by glutathione S-transferase: 104328236, 104328237, MGST3, 104336483, 104336485, 104336486, 104336494, 104336502, MGST2, MGST1; prostaglandin-H2 D-isomerase / glutathione transferase: HPGDS, synthase; glutathione S-transferase kappa 1: GSTK1.
- 2-(S-Glutathionyl)acetyl chloride => 2-(S-Glutathionyl)acetyl glutathione. 2-(S-Glutathionyl)acetyl chloride + Glutathione <=> 2-(S-Glutathionyl)acetyl glutathione + Hydrochloric acid (R07094, EC 2.5.1.18). Catalysed by glutathione S-transferase: 104328236, 104328237, MGST3, 104336483, 104336485, 104336486, 104336494, 104336502, MGST2, MGST1; prostaglandin-H2 D-isomerase / glutathione transferase: HPGDS, synthase; glutathione S-transferase kappa 1: GSTK1.
- Chloroacetyl chloride => S-(2-Chloroacetyl)glutathione. Chloroacetyl chloride + Glutathione <=> S-(2-Chloroacetyl)glutathione + Hydrochloric acid (R07093, EC 2.5.1.18). Catalysed by glutathione S-transferase: 104328236, 104328237, MGST3, 104336483, 104336485, 104336486, 104336494, 104336502, MGST2, MGST1; prostaglandin-H2 D-isomerase / glutathione transferase: HPGDS, synthase; glutathione S-transferase kappa 1: GSTK1.
- Chloral hydrate => Trichloroacetate. Chloral hydrate + NAD+ <=> Trichloroacetate + NADH + H+ (R07104, EC 1.2.1.5). Catalysed by aldehyde dehydrogenase (NAD(P)+): 104328554, 104328555.
- Chloral hydrate => Trichloroethanol. Chloral hydrate + NADH + H+ <=> Trichloroethanol + NAD+ + H2O (R07105, EC 1.1.1.1). Catalysed by S-(hydroxymethyl)glutathione dehydrogenase / alcohol dehydrogenase: ADH5 (104331704); alcohol dehydrogenase 1/7: 104331643, 104331644.
- Trichloroethanol <=> Trichloroethanol glucuronide. Trichloroethanol + UDP-glucuronate <=> Trichloroethanol glucuronide + UDP (R07106, EC 2.4.1.17). Catalysed by glucuronosyltransferase: UGT1A1 (104327544), UGT2B17 (104329201), 104337119, 104337128, 104337139, 104337149, 104337167, 104338716.
- Trichloroethene => S-(1,2-Dichlorovinyl)glutathione. Trichloroethene + Glutathione <=> S-(1,2-Dichlorovinyl)glutathione + Hydrochloric acid (R07100, EC 2.5.1.18). Catalysed by glutathione S-transferase: 104328236, 104328237, MGST3, 104336483, 104336485, 104336486, 104336494, 104336502, MGST2, MGST1; prostaglandin-H2 D-isomerase / glutathione transferase: HPGDS, synthase; glutathione S-transferase kappa 1: GSTK1.
- 2-Bromoacetaldehyde => S-(Formylmethyl)glutathione. 2-Bromoacetaldehyde + Glutathione <=> S-(Formylmethyl)glutathione + Hydrobromic acid (R07116, EC 2.5.1.18). Catalysed by glutathione S-transferase: 104328236, 104328237, MGST3, 104336483, 104336485, 104336486, 104336494, 104336502, MGST2, MGST1; prostaglandin-H2 D-isomerase / glutathione transferase: HPGDS, synthase; glutathione S-transferase kappa 1: GSTK1.
- 1,2-Dibromoethane => Glutathione episulfonium ion. 1,2-Dibromoethane + Glutathione + H+ <=> Glutathione episulfonium ion + 2 Hydrobromic acid (R07113, EC 2.5.1.18). Catalysed by glutathione S-transferase: 104328236, 104328237, MGST3, 104336483, 104336485, 104336486, 104336494, 104336502, MGST2, MGST1; prostaglandin-H2 D-isomerase / glutathione transferase: HPGDS, synthase; glutathione S-transferase kappa 1: GSTK1.
- Aflatoxin B1-exo-8,9-epoxide => Aflatoxin B1exo-8,9-epoxide-GSH. Aflatoxin B1-exo-8,9-epoxide + Glutathione <=> Aflatoxin B1exo-8,9-epoxide-GSH (R09409, EC 2.5.1.18). Catalysed by glutathione S-transferase: 104328236, 104328237, MGST3, 104336483, 104336485, 104336486, 104336494, 104336502, MGST2, MGST1; prostaglandin-H2 D-isomerase / glutathione transferase: HPGDS, synthase; glutathione S-transferase kappa 1: GSTK1.
- Aflatoxin B1-exo-8,9-epoxide => Aflatoxin B1 diol. Aflatoxin B1-exo-8,9-epoxide + H2O <=> Aflatoxin B1 diol (R09410, EC 3.3.2.9). Catalysed by microsomal epoxide hydrolase: 104329296, EPHX1.
- Aflatoxin B1 dialdehyde <=> 1,2,3,4-Tetrahydro-alpha,7-dihydroxy-beta-(hydroxymethyl)-9-methoxy-3,4-dioxocyclopenta[c][1]benzopyran-6-propanal (R09412). Catalysed by aflatoxin B1 aldehyde reductase: AKR7A2 (104335974).
- 1,2,3,4-Tetrahydro-alpha,7-dihydroxy-beta-(hydroxymethyl)-9-methoxy-3,4-dioxocyclopenta[c][1]benzopyran-6-propanal <=> 6-[2,3-Dihydroxy-1-(hydroxymethyl)propyl]-1,2-dihydro-7-hydroxy-9-methoxy-cyclopenta[c][1]benzopyran-3,4-dione (R09414). Catalysed by aflatoxin B1 aldehyde reductase: AKR7A2.
- Aflatoxin B1 dialdehyde <=> alpha-(1,2-Dihydroxyethyl)-1,2,3,4-tetrahydro-7-hydroxy-9-methoxy-3,4-dioxocyclopenta[c][1]benzopyran-6-acetaldehyde (R09413). Catalysed by aflatoxin B1 aldehyde reductase: AKR7A2.
- alpha-(1,2-Dihydroxyethyl)-1,2,3,4-tetrahydro-7-hydroxy-9-methoxy-3,4-dioxocyclopenta[c][1]benzopyran-6-acetaldehyde <=> 6-[2,3-Dihydroxy-1-(hydroxymethyl)propyl]-1,2-dihydro-7-hydroxy-9-methoxy-cyclopenta[c][1]benzopyran-3,4-dione (R09415). Catalysed by aflatoxin B1 aldehyde reductase: AKR7A2.
- 1a,11b-Dihydro-4,9-dimethylbenz[a]anthra[3,4-b]oxirene => trans-3,4-Dihydro-3,4-dihydroxy-7,12-dimethylbenz[a]anthracene. 1a,11b-Dihydro-4,9-dimethylbenz[a]anthra[3,4-b]oxirene + H2O <=> trans-3,4-Dihydro-3,4-dihydroxy-7,12-dimethylbenz[a]anthracene (R09417, EC 3.3.2.9). Catalysed by microsomal epoxide hydrolase: 104329296, EPHX1.
- 4-(N-Nitrosomethylamino)-1-(3-pyridyl)-1-butanone => 4-(Methylnitrosamino)-1-(3-pyridyl)-1-butanol. 4-(N-Nitrosomethylamino)-1-(3-pyridyl)-1-butanone + NADPH + H+ <=> 4-(Methylnitrosamino)-1-(3-pyridyl)-1-butanol + NADP+ (R09420, EC 1.1.1.146, 1.1.1.184). Catalysed by carbonyl reductase 1: 104327721; corticosteroid 11-beta-dehydrogenase isozyme 1: 104333153, 104333168, 104335037.
- Links 4-(Methylnitrosamino)-1-(3-pyridyl)-1-butanol and 4-(Methylnitrosamino)-1-(3-pyridyl)-1-butanol glucuronide. 4-(Methylnitrosamino)-1-(3-pyridyl)-1-butanol + UDP-glucuronate <=> 4-(Methylnitrosamino)-1-(3-pyridyl)-1-butanol glucuronide + UDP (R09426, EC 2.4.1.17). Catalysed by glucuronosyltransferase: UGT1A1, UGT2B17, 104337119, 104337128, 104337139, 104337149, 104337167, 104338716.
- Links 4-(Methylnitrosamino)-1-(3-pyridyl)-1-butanol and NNAL-N-glucuronide. 4-(Methylnitrosamino)-1-(3-pyridyl)-1-butanol + UDP-glucuronate <=> NNAL-N-glucuronide + UDP (R09427, EC 2.4.1.17). Catalysed by glucuronosyltransferase: UGT1A1, UGT2B17, 104337119, 104337128, 104337139, 104337149, 104337167, 104338716.
- 7,12-Dimethylbenz[a]anthracene 5,6-oxide => trans-5,6-Dihydro-5,6-dihydroxy-7,12-dimethylbenz[a]anthracene. 7,12-Dimethylbenz[a]anthracene 5,6-oxide + H2O <=> trans-5,6-Dihydro-5,6-dihydroxy-7,12-dimethylbenz[a]anthracene (R09443, EC 3.3.2.9). Catalysed by microsomal epoxide hydrolase: 104329296, EPHX1.
